Pathway: Riboflavin metabolism - Agrobacterium tumefaciens H13-3
KEGG pathway agr00740
Organism: Agrobacterium tumefaciens H13-3 (Prokaryotes > Bacteria > Alphaproteobacteria > Agrobacterium)
The steps and any description are KEGG's general ones. This genome's genes are matched to them by orthology.
Class: Metabolism > Metabolism of cofactors and vitamins

[Riboflavin biosynthesis, plants and bacteria, GTP => riboflavin/FMN/FAD (module M00125, partly present)]
1. GTP => 2,5-Diamino-6-(5-phospho-D-ribosylamino)pyrimidin-4(3H)-one. GTP + 4 H2O <=> Formate + 2,5-Diamino-6-(5-phospho-D-ribosylamino)pyrimidin-4(3H)-one + 2 Orthophosphate (R00425, EC 3.5.4.25). Catalysed by 3,4-dihydroxy 2-butanone 4-phosphate synthase / GTP cyclohydrolase II: ribA (AGROH133_04368).
2. 2,5-Diamino-6-(5-phospho-D-ribosylamino)pyrimidin-4(3H)-one => 5-Amino-6-(5'-phosphoribosylamino)uracil. 2,5-Diamino-6-(5-phospho-D-ribosylamino)pyrimidin-4(3H)-one + H2O <=> 5-Amino-6-(5'-phosphoribosylamino)uracil + Ammonia (R03459, EC 3.5.4.26). Catalysed by diaminohydroxyphosphoribosylaminopyrimidine deaminase / 5-amino-6-(5-phosphoribosylamino)uracil reductase: ribD (AGROH133_05368).
3. 5-Amino-6-(5'-phosphoribosylamino)uracil => 5-Amino-6-(5'-phospho-D-ribitylamino)uracil. 5-Amino-6-(5'-phospho-D-ribitylamino)uracil + NADP+ <=> 5-Amino-6-(5'-phosphoribosylamino)uracil + NADPH + H+ (R03458, EC 1.1.1.193). Catalysed by diaminohydroxyphosphoribosylaminopyrimidine deaminase / 5-amino-6-(5-phosphoribosylamino)uracil reductase: ribD.
4. 5-Amino-6-(5'-phospho-D-ribitylamino)uracil => 5-Amino-6-(1-D-ribitylamino)uracil. Reaction R07280. No gene is listed for this step.
5. New starting compound: D-Ribulose 5-phosphate => L-3,4-Dihydroxybutan-2-one 4-phosphate. D-Ribulose 5-phosphate <=> L-3,4-Dihydroxybutan-2-one 4-phosphate + Formate (R07281, EC 4.1.99.12). Catalysed by 3,4-dihydroxy 2-butanone 4-phosphate synthase: AGROH133_15084; 3,4-dihydroxy 2-butanone 4-phosphate synthase / GTP cyclohydrolase II: ribA.
6. 5-Amino-6-(1-D-ribitylamino)uracil + L-3,4-Dihydroxybutan-2-one 4-phosphate => 6,7-Dimethyl-8-(D-ribityl)lumazine. 5-Amino-6-(1-D-ribitylamino)uracil + L-3,4-Dihydroxybutan-2-one 4-phosphate <=> 6,7-Dimethyl-8-(D-ribityl)lumazine + 2 H2O + Orthophosphate (R04457, EC 2.5.1.78). Catalysed by 6,7-dimethyl-8-ribityllumazine synthase: ribH (AGROH133_05377).
7. 6,7-Dimethyl-8-(D-ribityl)lumazine => Riboflavin. 2 6,7-Dimethyl-8-(D-ribityl)lumazine <=> Riboflavin + 5-Amino-6-(1-D-ribitylamino)uracil (R00066, EC 2.5.1.9). Catalysed by riboflavin synthase: ribC (AGROH133_05369).
8. Riboflavin => FMN. ATP + Riboflavin <=> ADP + FMN (R00549, EC 2.7.1.26). Catalysed by riboflavin kinase / FMN adenylyltransferase: ribF (AGROH133_04230).
9. FMN => FAD. ATP + FMN <=> Diphosphate + FAD (R00161, EC 2.7.7.2). Catalysed by riboflavin kinase / FMN adenylyltransferase: ribF.

[Further reactions]
* FMN => Reduced FMN. Reduced FMN + NAD+ <=> FMN + NADH + H+ (R05705, EC 1.5.1.36). Catalysed by flavin-dependent trigonelline monooxygenase, reductase component: AGROH133_12288.
* Reduced FMN => Dimethylbenzimidazole. Reduced FMN + Oxygen <=> Dimethylbenzimidazole + D-Erythrose 4-phosphate + H2O (R09083, EC 1.13.11.79). Catalysed by 5,6-dimethylbenzimidazole synthase: AGROH133_06517.
* FAD => FADH2. FADH2 + NAD+ <=> FAD + NADH + H+ (R09748, EC 1.5.1.36). Catalysed by flavin-dependent trigonelline monooxygenase, reductase component: AGROH133_12288.
* Prenol => Dimethylallyl phosphate. Prenol + ATP <=> Dimethylallyl phosphate + ADP (R12897, EC 2.7.1.-). Catalysed by hydroxyethylthiazole kinase: AGROH133_11113.
